# Glycerolipid metabolism - Spiroplasma helicoides
KEGG pathway shj00561
Organism: Spiroplasma helicoides (Prokaryotes > Bacteria > Mycoplasmatota > Spiroplasma)
Projected from a reference pathway through KEGG orthologs, so not all of it need apply to this organism.
Class: Metabolism > Lipid metabolism

## Reactions
1-Acyl-sn-glycerol 3-phosphate => Phosphatidate. Phosphatidate + CoA <=> 1-Acyl-sn-glycerol 3-phosphate + Acyl-CoA (R02241, EC 2.3.1.51). Catalysed by 1-acyl-sn-glycerol-3-phosphate acyltransferase: plsC (SHELI_v1c06960).
Acyl phosphate + sn-Glycerol 3-phosphate => 1-Acyl-sn-glycerol 3-phosphate. Acyl phosphate + sn-Glycerol 3-phosphate <=> 1-Acyl-sn-glycerol 3-phosphate + Orthophosphate (R12241, EC 2.3.1.275). Catalysed by acyl phosphate:glycerol-3-phosphate acyltransferase: plsY (SHELI_v1c05760).
Acyl-[acyl-carrier protein] => Acyl phosphate. Acyl-[acyl-carrier protein] + Orthophosphate <=> Acyl phosphate + Acyl-carrier protein (R12240, EC 2.3.1.274). Catalysed by phosphate acyltransferase: plsX (SHELI_v1c07640).
